A KEGG organism pathway
Organism: Shewanella halotolerans (Prokaryotes > Bacteria > other Gammaproteobacteria > Shewanella)
Derived from the reference map by orthology, which does not show that the pathway is active here.
Only part of this genome's gene assignments is listed here.

Reaction sequence 1 (genes listed for only part of it)
1. Pyruvate => (R)-2-Methylmalate. Reaction R07399.
2. (R)-2-Methylmalate <=> 2-Methylmaleate. (R)-2-Methylmalate <=> 2-Methylmaleate + H2O (R03896, EC 4.2.1.35). Catalysed by 3-isopropylmalate/(R)-2-methylmalate dehydratase large subunit: leuC (K0H81_18095); 3-isopropylmalate/(R)-2-methylmalate dehydratase small subunit: leuD (K0H81_18090).
3. 2-Methylmaleate <=> D-erythro-3-Methylmalate. 2-Methylmaleate + H2O <=> D-erythro-3-Methylmalate (R03898, EC 4.2.1.35). Catalysed by 3-isopropylmalate/(R)-2-methylmalate dehydratase large subunit: leuC; 3-isopropylmalate/(R)-2-methylmalate dehydratase small subunit: leuD.
4. D-erythro-3-Methylmalate <=> 2-Oxobutanoate. 2-Oxobutanoate + CO2 + NADH + H+ <=> D-erythro-3-Methylmalate + NAD+ (R00994, EC 1.1.1.85). Catalysed by 3-isopropylmalate dehydrogenase: leuB (K0H81_18100).

Further reactions
* Pyruvate => (S)-2-Acetolactate. (S)-2-Acetolactate + CO2 <=> 2 Pyruvate (R00226, EC 2.2.1.6). Catalysed by acetolactate synthase I/II/III large subunit: ilvG (K0H81_01500), K0H81_10915, K0H81_13395; acetolactate synthase I/III small subunit: ilvN (K0H81_10920); acetolactate synthase II small subunit: ilvM (K0H81_01505).
* Itaconate <=> Itaconyl-CoA. ATP + Itaconate + CoA <=> ADP + Orthophosphate + Itaconyl-CoA (R02404, EC 6.2.1.5). Catalysed by succinyl-CoA synthetase alpha subunit: sucD (K0H81_11555); succinyl-CoA synthetase beta subunit: sucC (K0H81_11560).

The pathway described above: C5-Branched dibasic acid metabolism - Shewanella halotolerans
KEGG pathway shao00660
Class: Metabolism > Carbohydrate metabolism
